Gut microbiome atlas model msp_1989: Nitrogen metabolism
Organism: unclassified Bacteroidales (metagenomic species pangenome msp_1989)
4 reactions.
The model file names no subsystems; reactions are grouped by the subsystem or pathway that their identifiers have in BiGG, VMH, KEGG or MetaCyc, so a group may be only a fragment of its pathway.

- 2 H2O + R-CN ⇌ NH3 + Carboxylic acid in the cytosol. Nitrile aminohydrolase (EC 3.5.5.1, 3.5.5.2, 3.5.5.5, 3.5.5.7), no gene assigned.
- ADP + Carbamoylphosphate → ATP + H+ + Carbamate in the cytosol. ATP:carbamate phosphotransferase (EC 2.7.2.2), no gene assigned.
- 2 H+ + Nitrite + Cytochrome c2+ → H2O + Cytochrome c3+ + NO in the cytosol. Ferrocytochrome-c:oxygen oxidoreductase (EC 1.7.2.1), no gene assigned.
- 2 H2O + NH3 + 6 Cytochrome c3+ → 8 H+ + Nitrite + 6 Cytochrome c2+ in the cytosol. ammonia:ferricytochrome-c oxidoreductase (EC 1.7.2.2), no gene assigned.